Organism: Zapornia atra. Proteins placed by automatic annotation (unreviewed entries).

Sub-pathway: CTP from cytidine
Step 1 of 3: uridine/cytidine kinase (EC 2.7.1.48). Genes: Uck1 (ZAPATR_R00638, A0A7L3FNG1)
  uridine + ATP = UMP + ADP + H(+) [RHEA:16825]
  cytidine + ATP = CMP + ADP + H(+) [RHEA:24674]
Step 1 of 3: uridine/cytidine kinase (EC 2.7.1.48). Genes: Uck2 (ZAPATR_R03263, A0A7L3F8P0), Uckl1_1 (ZAPATR_R03564, A0A7L3FWJ3)
  cytidine + ATP = CMP + ADP + H(+) [RHEA:24674]
  uridine + ATP = UMP + ADP + H(+) [RHEA:16825]

Pathway: CTP biosynthesis via salvage pathway (pyrimidine metabolism) in Zapornia atra.
